Hopanoid biosynthesis in Streptomyces luteogriseus

Class: Secondary metabolite biosynthesis. Proteins placed by automatic annotation (unreviewed entries).

Other members. Genes: BJ965_000973 (A0A7W7GEW4)
